A KEGG organism pathway
Organism: Osmerus eperlanus (European smelt) (Eukaryotes > Animals > Fishes > other Teleostei)
The steps and any description are KEGG's general ones. This genome's genes are matched to them by orthology.

Interactions and regulation (reference wiring, genes placed by orthology):
- pan2 binds pan3.
- 134009141 [PABPC]/134009145 [PABPC]/134018855 [PABPC] binds btg2 group (btg2, tob1a, btg3, btg4, si:dkey-79d12.5, 134031009 [TOB], 134034940 [TOB]).
- 134009141 [PABPC]/134009145 [PABPC]/134018855 [PABPC] activates pan3 by binding.
- 134009141 [PABPC]/134009145 [PABPC]/134018855 [PABPC] activates cnot8/cnot7.

Genes:
- pfkla (134017555): 6-phosphofructokinase 1 [K00850; EC 2.7.1.11]
- pfkma (134018554): 6-phosphofructokinase 1 [K00850; EC 2.7.1.11]
- pfkmb (134023598): 6-phosphofructokinase 1 [K00850; EC 2.7.1.11]
- pfkpa (134034776): 6-phosphofructokinase 1 [K00850; EC 2.7.1.11]
- 134036999: 6-phosphofructokinase 1 [K00850; EC 2.7.1.11]
- 134022570: polyribonucleotide nucleotidyltransferase [K00962; EC 2.7.7.8]
- parn (134009047): poly(A)-specific ribonuclease [K01148; EC 3.1.13.4]
- eno1a (134019226): enolase 1/2/3 [K01689; EC 4.2.1.11]
- 134023601: enolase 1/2/3 [K01689; EC 4.2.1.11]
- eno1b (134026456): enolase 1/2/3 [K01689; EC 4.2.1.11]
- tent4a (134006731): non-canonical poly(A) RNA polymerase PAPD5/7 [K03514; EC 2.7.7.19]
- 134023259: non-canonical poly(A) RNA polymerase PAPD5/7 [K03514; EC 2.7.7.19]
- tent4b (134028086): non-canonical poly(A) RNA polymerase PAPD5/7 [K03514; EC 2.7.7.19]
- exosc9 (134033833): exosome complex component RRP45 [K03678]
- exosc2 (134038469): exosome complex component RRP4 [K03679]
- hspa9 (134032756): (RefSeq) stress-70 protein, mitochondrial [K04043]
- hspd1 (134017346): (RefSeq) 60 kDa heat shock protein, mitochondrial [K04077; EC 5.6.1.7]
- exosc1 (134016494): exosome complex component CSL4 [K07573]
- cnot4a (134021403): (RefSeq) CCR4-NOT transcription complex subunit 4 [K10643; EC 2.3.2.27]
- cnot4b (134037450): (RefSeq) CCR4-NOT transcription complex subunit 4 isoform X1 [K10643; EC 2.3.2.27]
- exosc4 (134037159): exosome complex component RRP41 [K11600]
- pan2 (134018761): PAB-dependent poly(A)-specific ribonuclease subunit 2 [K12571; EC 3.1.13.4]
- pan3 (134035397): PAB-dependent poly(A)-specific ribonuclease subunit 3 [K12572]
- cnot3a (134023561): CCR4-NOT transcription complex subunit 3 [K12580]
- cnot3b (134040782): CCR4-NOT transcription complex subunit 3 [K12580]
- cnot8 (134013958): CCR4-NOT transcription complex subunit 7/8 [K12581]
- cnot7 (134032980): CCR4-NOT transcription complex subunit 7/8 [K12581]
- dcps (134008656): m7GpppX diphosphatase [K12584; EC 3.6.1.59]
- dis3 (134007353): exosome complex exonuclease DIS3/RRP44 [K12585; EC 3.1.13.-]
- exosc8 (134013761): exosome complex component RRP43 [K12586]
- exosc6 (134020829): exosome complex component MTR3 [K12587]
- exosc7 (134040698): exosome complex component RRP42 [K12589]
- exosc5 (134028700): exosome complex component RRP46 [K12590]
- exosc10 (134019391): exosome complex exonuclease RRP6 [K12591; EC 3.1.13.-]
- c1d (134022263): exosome complex protein LRP1 [K12592]
- mphosph6 (134021654): M-phase phosphoprotein 6, animal type [K12593]
- 134032803: protein AIR1/2 [K12597]
- zcchc7 (134034305): protein AIR1/2 [K12597]
- mtrex (134033799): ATP-dependent RNA helicase DOB1 [K12598; EC 5.6.2.6]
- skic2 (134006872): antiviral helicase SKI2 [K12599; EC 5.6.2.6]
- skic3 (134015063): superkiller protein 3 [K12600]
- skic8 (134020929): WD repeat-containing protein 61 [K12602]
- cnot1 (134021311): CCR4-NOT transcription complex subunit 1 [K12604]
- cnot2 (134020758): CCR4-NOT transcription complex subunit 2 [K12605]
- 134037740: CCR4-NOT transcription complex subunit 2 [K12605]
- cnot9 (134007456): CCR4-NOT transcription complex subunit 9 [K12606]
- cnot10 (134023192): CCR4-NOT transcription complex subunit 10 [K12607]
- dcp1b (134037396): mRNA-decapping enzyme 1B [K12611; EC 3.-.-.-]
- dcp2 (134038556): mRNA-decapping enzyme subunit 2 [K12613; EC 3.6.1.62]
- 134023474: probable ATP-dependent RNA helicase ddx6 [K12614; EC 5.6.2.7]
- edc4 (134020992): enhancer of mRNA-decapping protein 4 [K12616]
- patl1 (134038769): DNA topoisomerase 2-associated protein PAT1 [K12617]
- xrn1 (134036983): 5'-3' exoribonuclease 1 [K12618; EC 3.1.13.-]
- xrn2 (134024701): 5'-3' exoribonuclease 2 [K12619; EC 3.1.13.-]
- lsm1 (134011977): U6 snRNA-associated Sm-like protein LSm1 [K12620]
- lsm2 (134011306): U6 snRNA-associated Sm-like protein LSm2 [K12621]
- lsm3 (134020970): U6 snRNA-associated Sm-like protein LSm3 [K12622]
- lsm4 (134011063): U6 snRNA-associated Sm-like protein LSm4 [K12623]
- lsm5 (134035078): U6 snRNA-associated Sm-like protein LSm5 [K12624]
- lsm6 (134033644): U6 snRNA-associated Sm-like protein LSm6 [K12625]
- lsm7 (134036016): U6 snRNA-associated Sm-like protein LSm7 [K12626]
- lsm8 (134038111): U6 snRNA-associated Sm-like protein LSm8 [K12627]
- 134009141: polyadenylate-binding protein 1-like [K13126]
- 134009145: polyadenylate-binding protein 1-like [K13126]
- 134018855: embryonic polyadenylate-binding protein-like isoform X1 [K13126]
- btg2 (134010291): protein Tob/BTG [K14443]
- tob1a (134013543): protein Tob/BTG [K14443]
- si:dkey-79d12.5 (134024159): protein Tob/BTG [K14443]
- 134031009: protein Tob/BTG [K14443]
- 134034940: protein Tob/BTG [K14443]
- btg3 (134039255): protein Tob/BTG [K14443]
- btg4 (134039408): protein Tob/BTG [K14443]
- zgc:103759 (134019447): U8 snoRNA-decapping enzyme [K16855; EC 3.6.1.62, 3.6.1.64]
- dis3l (134027693): DIS3-like exonuclease 1 [K18681; EC 3.1.13.-]

This pathway is RNA degradation - Osmerus eperlanus (European smelt).
KEGG pathway oep03018
Class: Genetic Information Processing > Folding, sorting and degradation
